D-Glutamine and D-glutamate metabolism in Aliivibrio sp.
Subsystem of Aliivibrio_sp__A13_bc59__testmultiplegenomes_RAST_fbamodel_SEED_model (TheMEMOLab/SalmonMicrobialGenomeAtlas_SMGA), a genome-scale metabolic model of Aliivibrio sp.. It holds 3 reactions and 3 genes.
The model file names no subsystems; reactions are grouped by the subsystem or pathway that their identifiers have in BiGG, VMH, KEGG or MetaCyc, so a group may be only a fragment of its pathway.

1. UDP-N-acetylmuramate:L-alanine ligase (ADP-forming), EC 6.3.2.8
   ATP + L-Alanine + UDP-MurNAc => ADP + Phosphate + H+ + UDP-N-acetylmuramoyl-L-alanine  (cytosol_0)
   Genes: Aliivibrio_sp._A13_bc59__testmultiplegenomes.RAST.CDS.2700

2. UDP-N-acetylmuramoyl-L-alanine:D-glutamate ligase(ADP-forming), EC 6.3.2.9
   ATP + D-Glutamate + UDP-N-acetylmuramoyl-L-alanine => ADP + Phosphate + H+ + UDP-N-acetylmuramoyl-L-alanyl-D-glutamate  (cytosol_0)
   Genes: Aliivibrio_sp._A13_bc59__testmultiplegenomes.RAST.CDS.2697

3. glutamate racemase, EC 5.1.1.3
   L-Glutamate <=> D-Glutamate  (cytosol_0)
   Genes: Aliivibrio_sp._A13_bc59__testmultiplegenomes.RAST.CDS.2181